L-arginine biosynthesis I (via L-ornithine)

Organism: Solanum tuberosum
Source: PotatoCyc table of 20230103 (computationally predicted pathway/genome database)

Identifier: ARGSYN-PWY
Pathway class: L-arginine Biosynthesis
Sub-pathways: L-ornithine biosynthesis I
Linked pathways: L-glutamate -> L-glutamate Biosynthesis; L-aspartate -> L-aspartate biosynthesis
Evidence in the reference record: computational

Summary (from the reference record of this pathway):
In bacteria, fungi and plants, arginine is synthesized from ornithine. Ornithine can be formed either from the liner pathway (depicted here), or from the cyclic pathway (arginine biosynthesis II (acetyl cycle)). In the linear pathway, acetylornithine deacetylase (NAOD) is required for releasing ornithine from acetylornithine. NAOD activity has not been reported in plants. In the cyclic pathway, acetylornithine:N-acetylglutamate actyltransferase is required for releasing ornithine from acetylornithine. Arabidopsis homologs have been identified for catalyzing each of the steps in arginine biosynthesis. Yet, none has been demonstrated with enzyme activity experimentally.

Reactions in order:
1. 2 ATP + L-glutamine + hydrogen carbonate + H2O => L-glutamate + carbamoyl phosphate + 2 ADP + phosphate + 2 H+ (EC 6.3.5.5; CARBPSYN-RXN)
   enzyme: carbamoyl phosphate synthetase, encoded by Soltu.DM.03G029750, Soltu.DM.06G030720, Soltu.DM.12G025850
[L-ornithine biosynthesis I]
2. acetyl-CoA + L-glutamate => N-acetyl-L-glutamate + coenzyme A + H+ (EC 2.3.1.1; N-ACETYLTRANSFER-RXN)
   enzyme: N-acetylglutamate synthase, encoded by Soltu.DM.02G027580, Soltu.DM.03G005400, Soltu.DM.09G002560, Soltu.DM.09G024630
3. N-acetyl-L-glutamate + ATP => N-acetylglutamyl-phosphate + ADP (EC 2.7.2.8; ACETYLGLUTKIN-RXN)
   enzyme: acetylglutamate kinase, encoded by Soltu.DM.11G008520
4. H+ + N-acetylglutamyl-phosphate + NADPH => N-acetyl-L-glutamate 5-semialdehyde + NADP+ + phosphate (EC 1.2.1.38; N-ACETYLGLUTPREDUCT-RXN)
   enzyme: N-acetylglutamylphosphate reductase, encoded by Soltu.DM.01G048220
5. L-glutamate + N-acetyl-L-glutamate 5-semialdehyde <=> N-acetyl-L-ornithine + 2-oxoglutarate (EC 2.6.1.11; ACETYLORNTRANSAM-RXN)
   enzyme: N-acetylornithine aminotransferase, encoded by Soltu.DM.08G009000, Soltu.DM.08G027000, Soltu.DM.09G022970
6. N-acetyl-L-ornithine + H2O => L-ornithine + acetate (EC 3.5.1.16; ACETYLORNDEACET-RXN)
   enzyme: acetylornithine deacetylase, encoded by Soltu.DM.08G022800, Soltu.DM.08G022820, Soltu.DM.08G022830
7. L-ornithine + carbamoyl phosphate <=> H+ + L-citrulline + phosphate (EC 2.1.3.3; ORNCARBAMTRANSFER-RXN)
   enzyme: ornithine carbamoyltransferase, encoded by Soltu.DM.04G035700, Soltu.DM.12G005310
   follows step 1
8. L-aspartate + L-citrulline + ATP => H+ + L-arginino-succinate + diphosphate + AMP (EC 6.3.4.5; ARGSUCCINSYN-RXN)
   enzyme: argininosuccinate synthase, encoded by Soltu.DM.05G000800
9. L-arginino-succinate => L-arginine + fumarate (EC 4.3.2.1; ARGSUCCINLYA-RXN)
   enzyme: argininosuccinate lyase, encoded by Soltu.DM.04G030930

Genes (19): Soltu.DM.03G029750, Soltu.DM.06G030720, Soltu.DM.12G025850, Soltu.DM.02G027580, Soltu.DM.03G005400, Soltu.DM.09G002560, Soltu.DM.09G024630, Soltu.DM.11G008520, Soltu.DM.01G048220, Soltu.DM.08G009000, Soltu.DM.08G027000, Soltu.DM.09G022970, Soltu.DM.08G022800, Soltu.DM.08G022820, Soltu.DM.08G022830, Soltu.DM.04G035700, Soltu.DM.12G005310, Soltu.DM.05G000800, Soltu.DM.04G030930
